AMP biosynthesis via de novo pathway in Testicularia cyperi

Class: Purine metabolism. Proteins placed by automatic annotation (unreviewed entries).

Sub-pathway: AMP from IMP
Step 1 of 2: adenylosuccinate synthase (EC 6.3.4.4). Genes: BCV70DRAFT_197817 (A0A317XZA2)
  IMP + L-aspartate + GTP = N(6)-(1,2-dicarboxyethyl)-AMP + GDP + phosphate + 2 H(+) [RHEA:15753]
Step 2 of 2: adenylosuccinate lyase (EC 4.3.2.2). Genes: BCV70DRAFT_201656 (A0A317XNL2)
  N(6)-(1,2-dicarboxyethyl)-AMP = fumarate + AMP [RHEA:16853]
  (2S)-2-[5-amino-1-(5-phospho-beta-D-ribosyl)imidazole-4-carboxamido]succinate = 5-amino-1-(5-phospho-beta-D-ribosyl)imidazole-4-carboxamide + fumarate [RHEA:23920]
